Protoporphyrin-IX biosynthesis in Wenyingzhuangia marina

Class: Porphyrin-containing compound metabolism. Proteins placed by automatic annotation (unreviewed entries).

Sub-pathway: 5-aminolevulinate from L-glutamyl-tRNA(Glu)
Step 1 of 2: glutamyl-tRNA reductase (EC 1.2.1.70). Genes: hemA (SAMN05444281_1073, A0A1M5U6Z5)
  (S)-4-amino-5-oxopentanoate + tRNA(Glu) + NADP(+) = L-glutamyl-tRNA(Glu) + NADPH + H(+) [RHEA:12344]
Step 2 of 2: glutamate-1-semialdehyde 2,1-aminomutase (EC 5.4.3.8). Genes: hemL (SAMN05444281_1069, A0A1M5U776)
  (S)-4-amino-5-oxopentanoate = 5-aminolevulinate [RHEA:14265]

Sub-pathway: coproporphyrinogen-III from 5-aminolevulinate
Step 1 of 4: porphobilinogen synthase (EC 4.2.1.24). Genes: SAMN05444281_1070 (A0A1M5U6Y4)
  2 5-aminolevulinate = porphobilinogen + 2 H2O + H(+) [RHEA:24064]
Step 3 of 4: uroporphyrinogen-III synthase (EC 4.2.1.75). Genes: SAMN05444281_2180 (A0A1M5W483)
  hydroxymethylbilane = uroporphyrinogen III + H2O [RHEA:18965]
Step 4 of 4: uroporphyrinogen decarboxylase (EC 4.1.1.37). Genes: hemE (SAMN05444281_1067, A0A1M5U7M1)
  uroporphyrinogen III + 4 H(+) = coproporphyrinogen III + 4 CO2 [RHEA:19865]

Sub-pathway: protoporphyrinogen-IX from coproporphyrinogen-III (AdoMet route)
Step 1 of 1: coproporphyrinogen dehydrogenase (EC 1.3.98.3). Genes: SAMN05444281_1799 (A0A1M5VHE8)
  coproporphyrinogen III + 2 S-adenosyl-L-methionine = protoporphyrinogen IX + 2 5'-deoxyadenosine + 2 L-methionine + 2 CO2 [RHEA:15425]

Sub-pathway: protoporphyrin-IX from protoporphyrinogen-IX
Step 1 of 1. Genes: SAMN05444281_1077 (A0A1M5U761)
  protoporphyrinogen IX + 3 A = protoporphyrin IX + 3 AH2 [RHEA:62000]
